Organism: Thermoproteus tenax Kra 1, genome GCF_000253055.1 (Crenarchaeota); 1 of 12 orthologous groups of one pathway present.

- RlmL, 23S rRNA G2445 N2-methylase RlmL (COG0116; EC 2.1.1.173): TTX_RS05155 (WP_014126967.1, 326 aa)
  guanosine(2445) in 23S rRNA + S-adenosyl-L-methionine = N(2)-methylguanosine(2445) in 23S rRNA + S-adenosyl-L-homocysteine + H(+)
Not found in this genome: RlmE (COG0293), RlmF (COG3129), RlmH (COG1576), RlmJ (COG2961), RlmK (COG1092), RlmM (COG2933), RlmN (COG0820), RlhA (COG0826), RluA (COG0564), MrnC (COG1939), YhaM (COG3481)

Pathway or system: 23S rRNA modification.
